Organism: Piaya cayana. Proteins placed by automatic annotation (unreviewed entries).

Sub-pathway: GMP from XMP (L-Gln route)
Step 1 of 1: GMP synthase (glutamine-hydrolyzing) (EC 6.3.5.2). Genes: Gmps (PIACAY_R03759, A0A850XA99)
  XMP + L-glutamine + ATP + H2O = GMP + L-glutamate + AMP + diphosphate + 2 H(+) [RHEA:11680]

Pathway: GMP biosynthesis (purine metabolism) in Piaya cayana.
